Organism: Petunia axillaris
Source: MapMan bin assignment (PLAZA 5.0)

Subgroup 1 (13):
Peaxi162Scf00696g00314, Peaxi162Scf00076g00531, Peaxi162Scf00003g00523, Peaxi162Scf00003g00428, Peaxi162Scf00258g00009, Peaxi162Scf00380g00816, Peaxi162Scf00756g00212, Peaxi162Scf00406g00716, Peaxi162Scf00160g01615, Peaxi162Scf00091g00312, Peaxi162Scf00004g00441, Peaxi162Scf00204g00217, Peaxi162Scf00440g00049

Co-activator (3):
Peaxi162Scf00767g00068, Peaxi162Scf00130g01319, Peaxi162Scf00844g00001

MapMan bin: RNA biosynthesis > transcriptional regulation > bZIP  transcription factor superfamily > TGA transcription factor activity
Identifier: 15.5.4.4
Parent bin: RNA biosynthesis > transcriptional regulation > bZIP  transcription factor superfamily
Child terms with annotated genes: RNA biosynthesis > transcriptional regulation > bZIP  transcription factor superfamily > TGA transcription factor activity > transcription factor (TGA) (13); RNA biosynthesis > transcriptional regulation > bZIP  transcription factor superfamily > TGA transcription factor activity > transcriptional co-activator (BOP) (3)
